L-threonine biosynthesis in Marininema halotolerans

Class: Amino-acid biosynthesis. Proteins placed by automatic annotation (unreviewed entries).

Sub-pathway: L-threonine from L-aspartate
Step 1 of 5: aspartate kinase (EC 2.7.2.4). Genes: SAMN05444972_104145 (A0A1I6R5W6), SAMN05444972_106210 (A0A1I6S8L6)
  L-aspartate + ATP = 4-phospho-L-aspartate + ADP [RHEA:23776]
Step 2 of 5: aspartate-semialdehyde dehydrogenase (EC 1.2.1.11). Genes: asd (SAMN05444972_104144, A0A1I6R5D1)
  L-aspartate 4-semialdehyde + phosphate + NADP(+) = 4-phospho-L-aspartate + NADPH + H(+) [RHEA:24284]
Step 3 of 5: homoserine dehydrogenase (EC 1.1.1.3). Genes: SAMN05444972_102264 (A0A1I6Q112), SAMN05444972_11362 (A0A1I6U4J5)
  L-homoserine + NADP(+) = L-aspartate 4-semialdehyde + NADPH + H(+) [RHEA:15761]
Step 4 of 5: homoserine kinase (EC 2.7.1.39). Genes: thrB (SAMN05444972_11364, A0A1I6U4J3)
  L-homoserine + ATP = O-phospho-L-homoserine + ADP + H(+) [RHEA:13985]
Step 5 of 5: threonine synthase (EC 4.2.3.1). Genes: SAMN05444972_11363 (A0A1I6U475)
  O-phospho-L-homoserine + H2O = L-threonine + phosphate [RHEA:10840]
